Aminobenzoate degradation in Pasteurella canis
Subsystem of 753.27 (emmamglass/PATHGENN), a genome-scale metabolic model of Pasteurella canis. It holds 6 reactions and 6 genes.
The model file names no subsystems; reactions are grouped by the subsystem or pathway that their identifiers have in BiGG, VMH, KEGG or MetaCyc, so a group may be only a fragment of its pathway.
Identifiers like pmu:PM0700 are KEGG genes, often of other species, which seem to stand in for this genome's matching genes.

1. 4-Hydroxybenzoate Carboxy-Lyase (Phenol-Forming) (rxn00921_c), EC 4.1.1.61
   4-Hydroxybenzoate + H+ → Phenol + CO2  (cytosol)
   Genes: pmu:PM0700

2. Acylamide aminohydrolase (rxn03869_c), EC 3.5.1.4
   Benzamide + H2O → Benzoate + NH3  (cytosol)
   Genes: lagg:B0E33_10030

3. vanillin:NAD oxidoreductase (rxn03969_c), EC 1.2.1.67
   Vanillin + H2O + NAD ⇌ Vanillate + NADH + 2 H+  (cytosol)
   Genes: phr:C6569_00880 or pstg:E8M01_18255

4. anthranilyl-CoA,NADH:oxygen oxidoreductase (de-aromatizing) (rxn02809_c), EC 1.14.13.40
   Anthranilyl-CoA + 2 NADPH + O2 + 2 H+ → 2-Amino-5-oxo-cyclohex-1-enecarboxy-CoA + H2O + 2 NADP  (cytosol)
   Genes: pfn:HZ99_07200

5. anthranilyl-CoA,NADH:oxygen oxidoreductase (de-aromatizing) (rxn02808_c), EC 1.14.13.40
   2 NADH + O2 + 2 H+ + Anthranilyl-CoA → 2-Amino-5-oxo-cyclohex-1-enecarboxy-CoA + H2O + 2 NAD  (cytosol)
   Genes: pfn:HZ99_07200

6. Benzoyl phosphate phosphohydrolase (rxn01034_c), EC 3.6.1.7
   Benzoyl phosphate + H2O → Phosphate + H+ + Benzoate  (cytosol)
   Genes: pmul:DR93_1171

Genes: pmu:PM0700, lagg:B0E33_10030, phr:C6569_00880, pstg:E8M01_18255, pfn:HZ99_07200, pmul:DR93_1171